Chorismate biosynthesis in Paraburkholderia piptadeniae

Class: Metabolic intermediate biosynthesis. Proteins placed by automatic annotation (unreviewed entries).

Sub-pathway: chorismate from D-erythrose 4-phosphate and phosphoenolpyruvate
Step 1 of 7: 3-deoxy-7-phosphoheptulonate synthase (EC 2.5.1.54). Genes: aroG (BN2476_80038, A0A1N7RMV0), aroG (BN2476_460176, A0A1N7SDF8)
  D-erythrose 4-phosphate + phosphoenolpyruvate + H2O = 7-phospho-2-dehydro-3-deoxy-D-arabino-heptonate + phosphate [RHEA:14717]
Step 2 of 7: 3-dehydroquinate synthase (EC 4.2.3.4). Genes: aroB (BN2476_430062, A0A1N7SBU0)
  7-phospho-2-dehydro-3-deoxy-D-arabino-heptonate = 3-dehydroquinate + phosphate [RHEA:21968]
Step 3 of 7: 3-dehydroquinate dehydratase (EC 4.2.1.10). Genes: aroQ (BN2476_310049, A0A1N7S425), aroQ (BN2476_500138, A0A1N7SFT7), aroQ (BN2476_970004, A0A1N7SU35)
  3-dehydroquinate = 3-dehydroshikimate + H2O [RHEA:21096]
Step 4 of 7: shikimate dehydrogenase (NADP(+)) (EC 1.1.1.25). Genes: aroE (BN2476_310042, A0A1N7S4Z5), aroE (BN2476_500139, A0A1N7SG07), aroE (BN2476_970005, A0A1N7SUH3)
  shikimate + NADP(+) = 3-dehydroshikimate + NADPH + H(+) [RHEA:17737]
Step 5 of 7: shikimate kinase (EC 2.7.1.71). Genes: aroK (BN2476_330012, A0A1N7S628), aroK (BN2476_430063, A0A1N7SBQ3)
  shikimate + ATP = 3-phosphoshikimate + ADP + H(+) [RHEA:13121]
Step 6 of 7: 3-phosphoshikimate 1-carboxyvinyltransferase (EC 2.5.1.19). Genes: aroA (BN2476_640128, A0A1N7SMJ0)
  3-phosphoshikimate + phosphoenolpyruvate = 5-O-(1-carboxyvinyl)-3-phosphoshikimate + phosphate [RHEA:21256]
Step 7 of 7: chorismate synthase (EC 4.2.3.5). Genes: aroC (BN2476_170175, A0A1N7RTW4)
  5-O-(1-carboxyvinyl)-3-phosphoshikimate = chorismate + phosphate [RHEA:21020]
